# One carbon pool by folate - Methanosalsum zhilinae
KEGG pathway mzh00670
Organism: Methanosalsum zhilinae (Prokaryotes > Archaea > Methanobacteriota > Methanosalsum)
The steps and any description are KEGG's general ones. This genome's genes are matched to them by orthology.
Class: Metabolism > Metabolism of cofactors and vitamins

C1-unit interconversion, prokaryotes (module M00140, partly present)
Step 1: Tetrahydrofolate <=> 5,10-Methylenetetrahydrofolate. 5,10-Methylenetetrahydrofolate + Glycine + H2O <=> Tetrahydrofolate + L-Serine (R00945, EC 2.1.2.1). Catalysed by glycine hydroxymethyltransferase: Mzhil_0061.
Step 2: 5,10-Methylenetetrahydrofolate <=> 5,10-Methenyltetrahydrofolate. 5,10-Methylenetetrahydrofolate + NADP+ <=> 5,10-Methenyltetrahydrofolate + NADPH (R01220, EC 1.5.1.5). Catalysed by methylenetetrahydrofolate dehydrogenase (NADP+) / methenyltetrahydrofolate cyclohydrolase: Mzhil_0062.
Step 3: 5,10-Methenyltetrahydrofolate <=> 10-Formyltetrahydrofolate. 5,10-Methenyltetrahydrofolate + H2O <=> 10-Formyltetrahydrofolate + H+ (R01655, EC 3.5.4.9). Catalysed by methylenetetrahydrofolate dehydrogenase (NADP+) / methenyltetrahydrofolate cyclohydrolase: Mzhil_0062.
Step 4: 10-Formyltetrahydrofolate <=> Tetrahydrofolate. Reaction R00943. No gene is listed for this step.

Further reactions
* 5,10-Methylenetetrahydrofolate <=> Dihydrofolate. dUMP + 5,10-Methylenetetrahydrofolate <=> Dihydrofolate + dTMP (R02101, EC 2.1.1.45). Catalysed by thymidylate synthase: Mzhil_0859.
* 5,10-Methylenetetrahydrofolate => 5-Methyltetrahydrofolate. 5-Methyltetrahydrofolate + NAD+ <=> 5,10-Methylenetetrahydrofolate + NADH + H+ (R07168, EC 1.5.1.54). Catalysed by methylenetetrahydrofolate reductase (NADH): Mzhil_0065.
* 5,10-Methenyltetrahydrofolate => Tetrahydrofolate. 5'-Phosphoribosylglycinamide + 5,10-Methenyltetrahydrofolate + H2O <=> 5'-Phosphoribosyl-N-formylglycinamide + Tetrahydrofolate (R04326, EC 2.1.2.2). Catalysed by phosphoribosylglycinamide formyltransferase 1: Mzhil_0060.
* 10-Formyltetrahydrofolate <=> Tetrahydrofolate. 10-Formyltetrahydrofolate + 5'-Phosphoribosylglycinamide <=> Tetrahydrofolate + 5'-Phosphoribosyl-N-formylglycinamide (R04325, EC 2.1.2.2). Catalysed by phosphoribosylglycinamide formyltransferase 1: Mzhil_0060.
* 10-Formyltetrahydrofolate <=> Tetrahydrofolate. 10-Formyltetrahydrofolate + 1-(5'-Phosphoribosyl)-5-amino-4-imidazolecarboxamide <=> Tetrahydrofolate + 1-(5'-Phosphoribosyl)-5-formamido-4-imidazolecarboxamide (R04560, EC 2.1.2.3). Catalysed by phosphoribosylaminoimidazolecarboxamide formyltransferase / IMP cyclohydrolase: Mzhil_1876.
